Glycerophospholipid metabolism - Azospirillum ramasamyi
KEGG pathway azm00564
Organism: Azospirillum ramasamyi (Prokaryotes > Bacteria > Alphaproteobacteria > Azospirillum)
Derived from the reference map by orthology, which does not show that the pathway is active here.
Class: Metabolism > Lipid metabolism

## Phosphatidylcholine (PC) biosynthesis, PE => PC (module M00091, complete in this genome)
Step 1: Phosphatidylethanolamine => Phosphatidyl-N-methylethanolamine. S-Adenosyl-L-methionine + Phosphatidylethanolamine <=> S-Adenosyl-L-homocysteine + Phosphatidyl-N-methylethanolamine (R02056, EC 2.1.1.17). Catalysed by phosphatidylethanolamine/phosphatidyl-N-methylethanolamine N-methyltransferase: DM194_25470, DM194_17310.
Step 2: Phosphatidyl-N-methylethanolamine => Phosphatidyl-N-dimethylethanolamine. S-Adenosyl-L-methionine + Phosphatidyl-N-methylethanolamine <=> S-Adenosyl-L-homocysteine + Phosphatidyl-N-dimethylethanolamine (R03424, EC 2.1.1.71). Catalysed by phosphatidylethanolamine/phosphatidyl-N-methylethanolamine N-methyltransferase: DM194_25470, DM194_17310.
Step 3: Phosphatidyl-N-dimethylethanolamine => Phosphatidylcholine. S-Adenosyl-L-methionine + Phosphatidyl-N-dimethylethanolamine <=> S-Adenosyl-L-homocysteine + Phosphatidylcholine (R01320, EC 2.1.1.71). Catalysed by phosphatidylethanolamine/phosphatidyl-N-methylethanolamine N-methyltransferase: DM194_25470, DM194_17310.

## Phosphatidylethanolamine (PE) biosynthesis, PA => PS => PE (module M00093, complete in this genome)
Step 1: Phosphatidate => CDP-diacylglycerol. CTP + Phosphatidate <=> Diphosphate + CDP-diacylglycerol (R01799, EC 2.7.7.41). Catalysed by phosphatidate cytidylyltransferase: DM194_03960.
Step 2: CDP-diacylglycerol => Phosphatidylserine. CDP-diacylglycerol + L-Serine <=> CMP + Phosphatidylserine (R01800, EC 2.7.8.8). Catalysed by CDP-diacylglycerol---serine O-phosphatidyltransferase: DM194_07835.
Step 3: Phosphatidylserine => Phosphatidylethanolamine. Phosphatidylserine <=> Phosphatidylethanolamine + CO2 (R02055, EC 4.1.1.65). Catalysed by phosphatidylserine decarboxylase: DM194_07840.

## Further reactions
- Phosphatidylcholine => Phosphatidate. Phosphatidylcholine + H2O <=> Phosphatidate + Choline (R01310, EC 3.1.4.4). Catalysed by phospholipase D1/2: DM194_22650.
- sn-Glycero-3-phosphocholine => sn-Glycerol 3-phosphate + Choline. sn-Glycero-3-phosphocholine + H2O <=> Choline + sn-Glycerol 3-phosphate (R01030, EC 3.1.4.46). Catalysed by glycerophosphoryl diester phosphodiesterase: DM194_00040.
- sn-Glycerol 3-phosphate <=> Glycerone phosphate. sn-Glycerol 3-phosphate + NAD+ <=> Glycerone phosphate + NADH + H+ (R00842, EC 1.1.1.94). Catalysed by glycerol-3-phosphate dehydrogenase (NAD(P)+): DM194_09905.
- 1-Acyl-sn-glycerol 3-phosphate => Phosphatidate. Phosphatidate + CoA <=> 1-Acyl-sn-glycerol 3-phosphate + Acyl-CoA (R02241, EC 2.3.1.51). Catalysed by 1-acyl-sn-glycerol-3-phosphate acyltransferase: DM194_23875.
- sn-Glycerol 3-phosphate <=> Glycerone phosphate. sn-Glycerol 3-phosphate + NADP+ <=> Glycerone phosphate + NADPH + H+ (R00844, EC 1.1.1.94). Catalysed by glycerol-3-phosphate dehydrogenase (NAD(P)+): DM194_09905.
- sn-Glycerol 3-phosphate <=> Glycerone phosphate. sn-Glycerol 3-phosphate + FAD <=> Glycerone phosphate + FADH2 (R00848, EC 1.1.5.3). Catalysed by glycerol-3-phosphate dehydrogenase: DM194_25415.
- sn-Glycerol 3-phosphate => 1-Acyl-sn-glycerol 3-phosphate. Acyl phosphate + sn-Glycerol 3-phosphate <=> 1-Acyl-sn-glycerol 3-phosphate + Orthophosphate (R12241, EC 2.3.1.275). Catalysed by acyl phosphate:glycerol-3-phosphate acyltransferase: plsY (DM194_04940).
- Phosphatidylethanolamine => Phosphatidate. Phosphatidylethanolamine + H2O <=> Ethanolamine + Phosphatidate (R02051, EC 3.1.4.4). Catalysed by phospholipase D1/2: DM194_22650.
- Ethanolamine <=> Acetaldehyde. Ethanolamine <=> Acetaldehyde + Ammonia (R00749, EC 4.3.1.7). Catalysed by ethanolamine ammonia-lyase large subunit: DM194_22670; ethanolamine ammonia-lyase small subunit: DM194_22665.
- sn-Glycero-3-phosphoethanolamine => Ethanolamine + sn-Glycerol 3-phosphate. sn-Glycero-3-phosphoethanolamine + H2O <=> Ethanolamine + sn-Glycerol 3-phosphate (R01470, EC 3.1.4.46). Catalysed by glycerophosphoryl diester phosphodiesterase: DM194_00040.
- CDP-diacylglycerol => Phosphatidylglycerophosphate. CDP-diacylglycerol + sn-Glycerol 3-phosphate <=> CMP + Phosphatidylglycerophosphate (R01801, EC 2.7.8.5). Catalysed by CDP-diacylglycerol---glycerol-3-phosphate 3-phosphatidyltransferase: pgsA (DM194_04860).
- Phosphatidylglycerophosphate => Phosphatidylglycerol. Phosphatidylglycerophosphate + H2O <=> Phosphatidylglycerol + Orthophosphate (R02029, EC 3.1.3.27). Catalysed by phosphatidylglycerophosphatase C: DM194_10145.
- CDP-diacylglycerol + Phosphatidylglycerol => Cardiolipin. Phosphatidylglycerol + CDP-diacylglycerol <=> Cardiolipin + CMP (R02030, EC 2.7.8.41). Catalysed by cardiolipin synthase (CMP-forming): DM194_05315.
- CDP-diacylglycerol => Phosphatidylcholine. CDP-diacylglycerol + Choline <=> CMP + Phosphatidylcholine (R05794, EC 2.7.8.24). Catalysed by phosphatidylcholine synthase: DM194_01090.

## Other genes on the map
- DM194_01815: alpha/beta hydrolase [K01048; EC 3.1.1.5]

## Modules complete in this genome
- Phosphatidylcholine (PC) biosynthesis, PE => PC (M00091)
- Phosphatidylethanolamine (PE) biosynthesis, PA => PS => PE (M00093)
